# Pentose and glucuronate interconversions - Sinomonas atrocyanea
KEGG pathway satk00040
Organism: Sinomonas atrocyanea (Prokaryotes > Bacteria > Actinomycetota > Sinomonas)
Derived from the reference map by orthology, which does not show that the pathway is active here.
Class: Metabolism > Carbohydrate metabolism

Glucuronate degradation, glucuronate => pyruvate + glyceraldehyde-3P (module M00061, complete in this genome):
(1) D-Glucuronate <=> D-Fructuronate (R01482, EC 5.3.1.12). Catalysed by glucuronate isomerase: SA2016_0420, SA2016_3588.
(2) D-Fructuronate <=> D-Mannonate. D-Mannonate + NAD+ <=> D-Fructuronate + NADH + H+ (R02454, EC 1.1.1.57). Catalysed by fructuronate reductase: SA2016_0421.
(3) D-Mannonate <=> 2-Dehydro-3-deoxy-D-gluconate. D-Mannonate <=> 2-Dehydro-3-deoxy-D-gluconate + H2O (R05606, EC 4.2.1.8). Catalysed by mannonate dehydratase: SA2016_0422.
(4) 2-Dehydro-3-deoxy-D-gluconate <=> 2-Dehydro-3-deoxy-6-phospho-D-gluconate. ATP + 2-Dehydro-3-deoxy-D-gluconate <=> ADP + 2-Dehydro-3-deoxy-6-phospho-D-gluconate (R01541, EC 2.7.1.45). Catalysed by 2-dehydro-3-deoxygluconokinase: SA2016_0411, SA2016_1327, SA2016_3591, SA2016_3684, SA2016_3780.
(5) 2-Dehydro-3-deoxy-6-phospho-D-gluconate <=> Pyruvate + D-Glyceraldehyde 3-phosphate. 2-Dehydro-3-deoxy-6-phospho-D-gluconate <=> D-Glyceraldehyde 3-phosphate + Pyruvate (R05605, EC 4.1.2.14). Catalysed by 2-dehydro-3-deoxyphosphogluconate aldolase / (4S)-4-hydroxy-2-oxoglutarate aldolase: SA2016_0410, SA2016_2243, SA2016_3590, SA2016_3685, SA2016_3779.

Further reactions:
- UDP-glucose <=> UDP-glucuronate. UDP-glucose + H2O + 2 NAD+ <=> UDP-glucuronate + 2 NADH + 2 H+ (R00286, EC 1.1.1.22). Catalysed by UDPglucose 6-dehydrogenase: SA2016_1341, SA2016_2887.
- beta-D-Glucuronoside => D-Glucuronate. H2O + beta-D-Glucuronoside <=> D-Glucuronate + Alcohol (R01478, EC 3.2.1.31). Catalysed by beta-glucuronidase: SA2016_0424.
- D-Xylulose <=> D-Xylulose 5-phosphate. ATP + D-Xylulose <=> ADP + D-Xylulose 5-phosphate (R01639, EC 2.7.1.17). Catalysed by xylulokinase: SA2016_0473.
- D-Glucose 1-phosphate => UDP-glucose. UTP + D-Glucose 1-phosphate <=> Diphosphate + UDP-glucose (R00289, EC 2.7.7.9). Catalysed by UTP--glucose-1-phosphate uridylyltransferase: SA2016_2784.
- D-Galacturonate <=> D-Tagaturonate (R01983, EC 5.3.1.12). Catalysed by glucuronate isomerase: SA2016_0420, SA2016_3588.
- D-Tagaturonate => D-Altronate. D-Altronate + NAD+ <=> D-Tagaturonate + NADH + H+ (R02555, EC 1.1.1.58). Catalysed by tagaturonate reductase: SA2016_3585.
- L-Xylulose <=> L-Xylulose 1-phosphate. ATP + L-Xylulose <=> ADP + L-Xylulose 1-phosphate (R01902, EC 2.7.1.5). Catalysed by rhamnulokinase: SA2016_3694.
- L-Xylulose <=> L-Lyxose (R01906, EC 5.3.1.-). Catalysed by L-rhamnose isomerase / sugar isomerase: SA2016_3692.
- 2,5-Dioxopentanoate => 2-Oxoglutarate. 2,5-Dioxopentanoate + NAD+ + H2O <=> 2-Oxoglutarate + NADH + H+ (R11768, EC 1.2.1.-). Catalysed by alpha-ketoglutaric semialdehyde dehydrogenase: SA2016_3565.
- D-Xylose <=> D-Xylulose (R01432, EC 5.3.1.5). Catalysed by xylose isomerase: SA2016_0472.
- Xylitol => D-Xylose. Xylitol + Oxygen <=> D-Xylose + Hydrogen peroxide (R07152, EC 1.1.3.41). Catalysed by alditol oxidase: SA2016_0475.
- 5-Dehydro-4-deoxy-D-glucuronate <=> (4S)-4,6-Dihydroxy-2,5-dioxohexanoate (R04383, EC 5.3.1.17). Catalysed by 4-deoxy-L-threo-5-hexosulose-uronate ketol-isomerase: SA2016_3686.
- 2-Dehydro-3-deoxy-D-gluconate <=> (4S)-4,6-Dihydroxy-2,5-dioxohexanoate. 2-Dehydro-3-deoxy-D-gluconate + NAD+ <=> (4S)-4,6-Dihydroxy-2,5-dioxohexanoate + NADH + H+ (R01542, EC 1.1.1.127). Catalysed by 2-dehydro-3-deoxy-D-gluconate 5-dehydrogenase: SA2016_3687.
- D-Ribulose 5-phosphate <=> D-Xylulose 5-phosphate (R01529, EC 5.1.3.1). Catalysed by ribulose-phosphate 3-epimerase: SA2016_1909, SA2016_3854.

Modules complete in this genome:
- Glucuronate degradation, glucuronate => pyruvate + glyceraldehyde-3P (M00061)
